Organism: Methylobacterium pseudosasicola. Proteins placed by automatic annotation (unreviewed entries).

Sub-pathway: phenylpyruvate from prephenate
Step 1 of 1: prephenate dehydratase (EC 4.2.1.51). Genes: SAMN05192568_1001249 (A0A1I4FCV8)
  prephenate + H(+) = 3-phenylpyruvate + CO2 + H2O [RHEA:21648]

Pathway: L-phenylalanine biosynthesis (amino-acid biosynthesis) in Methylobacterium pseudosasicola.
